Homologous recombination - Berkelbacteria bacterium GW2011_GWE1_39_12
KEGG pathway bbgw03440
Organism: Berkelbacteria bacterium GW2011_GWE1_39_12 (Prokaryotes > Bacteria > Bacteria incertae sedis > Bacteria candidate phyla)
Derived from the reference map by orthology, which does not show that the pathway is active here.
Class: Genetic Information Processing > Replication and repair

Genes
- UT28_C0001G0110: exonuclease RecJ, single-stranded-DNA-specific exonuclease [K07462; EC 3.1.-.-]
- UT28_C0001G0328: single-strand binding protein, single-strand DNA-binding protein [K03111]
- UT28_C0001G0454: replication and repair protein RecF protein [K03629]
- recO (UT28_C0001G0133): recombination protein RecO, DNA repair protein RecO (recombination protein O) [K03584]
- UT28_C0001G0054: recombination protein RecR, recombination protein RecR [K06187]
- recA (UT28_C0001G0545): protein, recombination protein RecA [K03553]
- UT28_C0001G0641: crossover junction endodeoxyribonuclease RuvC, crossover junction endodeoxyribonuclease RuvC [K01159; EC 3.1.21.10]
- UT28_C0001G0653: ATP-dependent DNA helicase RecG, ATP-dependent DNA helicase RecG [K03655; EC 5.6.2.4]
- UT28_C0001G0300: polymerase III subunit alpha, DNA polymerase III subunit alpha protein [K02337; EC 2.7.7.7]
- dnaN (UT28_C0001G0453): polymerase III subunit beta, DNA polymerase III subunit beta protein [K02338; EC 2.7.7.7]
- UT28_C0001G0250: polymerase III subunit gamma and tau, DNA polymerase III subunit gamma/tau protein [K02343; EC 2.7.7.7]
- UT28_C0001G0505: polymerase III subunit delta, DNA polymerase III subunit delta protein [K02340; EC 2.7.7.7]
- UT28_C0001G0098: polymerase III subunit delta', DNA polymerase III subunit delta' protein [K02341; EC 2.7.7.7]
- priA (UT28_C0001G0810): primosome assembly protein PriA [K04066; EC 5.6.2.4]
